Carbapenem biosynthesis - Vreelandella olivaria
KEGG pathway hol00332
Organism: Vreelandella olivaria (Prokaryotes > Bacteria > other Gammaproteobacteria > Vreelandella)
The steps and any description are KEGG's general ones. This genome's genes are matched to them by orthology.
Class: Metabolism > Biosynthesis of other secondary metabolites

Carbapenems are broad-spectrum beta-lactam antibiotics, which are often considered as the antibiotics of last resort. A naturally occurring carbapenem, thienamycin, was first discovered in Streptomyces cattleya. This diagram shows how a simple carbapenem, carbapenem-3-carboxylate, is synthesized from malonyl-CoA and pyrroline-5-carboxylate. For structurally complex carbapenems, such as thienamycin, olivanic acid, epi-thienamycin and carbapenems of the OA-6129 group, uncertainty remains about the mechanism and timing for the inversion of the C-5 carbapenam bridgehead, the desaturation of the C-2/C-3 bond and the attachment of the C-2 and C-6 side chains.

Reactions:
L-Glutamate => L-Glutamyl 5-phosphate. ATP + L-Glutamate <=> ADP + L-Glutamyl 5-phosphate (R00239, EC 2.7.2.11). Catalysed by glutamate 5-kinase: proB (HORIV_03860).
L-Glutamyl 5-phosphate => L-Glutamate 5-semialdehyde. L-Glutamate 5-semialdehyde + Orthophosphate + NADP+ <=> L-Glutamyl 5-phosphate + NADPH + H+ (R03313, EC 1.2.1.41). Catalysed by glutamate-5-semialdehyde dehydrogenase: HORIV_39340.
